# Cell cycle organisation > mitosis and meiosis > meiotic recombination > meiotic crossover > FIGL1-FLIP meiotic crossover regulator complex

Organism: Marchantia polymorpha
Source: MapMan bin assignment (PLAZA 5.0)

Cell cycle organisation > mitosis and meiosis > meiotic recombination > meiotic crossover > FIGL1-FLIP meiotic crossover regulator complex > ATPase component FIGL1 (2):
Mapoly0035s0108, Mapoly0103s0050

Cell cycle organisation > mitosis and meiosis > meiotic recombination > meiotic crossover > FIGL1-FLIP meiotic crossover regulator complex > component FLIP (1):
Mapoly0061s0085

Identifier: 13.3.5.5.5
Parent bin: Cell cycle organisation > mitosis and meiosis > meiotic recombination > meiotic crossover
Child terms with annotated genes: Cell cycle organisation > mitosis and meiosis > meiotic recombination > meiotic crossover > FIGL1-FLIP meiotic crossover regulator complex > ATPase component FIGL1 (2); Cell cycle organisation > mitosis and meiosis > meiotic recombination > meiotic crossover > FIGL1-FLIP meiotic crossover regulator complex > component FLIP (1)
